Base excision repair - Wigglesworthia glossinidia endosymbiont of Glossina morsitans morsitan
KEGG pathway wgl03410
Organism: Wigglesworthia glossinidia endosymbiont of Glossina morsitans morsitan (Prokaryotes > Bacteria > Enterobacteria > Wigglesworthia)
Derived from the reference map by orthology, which does not show that the pathway is active here.
Class: Genetic Information Processing > Replication and repair

[Genes]
* nth (WIGMOR_0428): DNA glycosylase and apyrimidinic (AP) lyase (endonuclease III) [K10773; EC 3.2.2.-, 4.2.99.18]
* mutY (WIGMOR_0081): adenine DNA glycosylase [K03575; EC 3.2.2.31]
* xthA (WIGMOR_0395): exonuclease III [K01142; EC 3.1.11.2]
* ligA (WIGMOR_0326): DNA ligase, NAD(+)-dependent [K01972; EC 6.5.1.2]
